Organism: Phototrophicus methaneseepsis. Proteins placed by automatic annotation (unreviewed entries).

Sub-pathway: L-histidine from 5-phospho-alpha-D-ribose 1-diphosphate
Step 1 of 9: ATP phosphoribosyltransferase (EC 2.4.2.17). Genes: hisG (G4Y79_16080, A0A7S8E6D6)
  1-(5-phospho-beta-D-ribosyl)-ATP + diphosphate = 5-phospho-alpha-D-ribose 1-diphosphate + ATP [RHEA:18473]
Step 4 of 9: 1-(5-phosphoribosyl)-5-[(5-phosphoribosylamino)methylideneamino]imidazole-4-carboxamide isomerase (EC 5.3.1.16). Genes: hisA (G4Y79_14710, A0A7S8ICX9)
  1-(5-phospho-beta-D-ribosyl)-5-[(5-phospho-beta-D-ribosylamino)methylideneamino]imidazole-4-carboxamide = 5-[(5-phospho-1-deoxy-D-ribulos-1-ylimino)methylamino]-1-(5-phospho-beta-D-ribosyl)imidazole-4-carboxamide [RHEA:15469]
Step 5 of 9: imidazole glycerol-phosphate synthase (EC 4.3.2.10). Genes: hisF (G4Y79_14705, A0A7S8IBX9)
  5-[(5-phospho-1-deoxy-D-ribulos-1-ylimino)methylamino]-1-(5-phospho-beta-D-ribosyl)imidazole-4-carboxamide + L-glutamine = D-erythro-1-(imidazol-4-yl)glycerol 3-phosphate + 5-amino-1-(5-phospho-beta-D-ribosyl)imidazole-4-carboxamide + L-glutamate + H(+) [RHEA:24793]
Step 5 of 9: imidazole glycerol-phosphate synthase (EC 4.3.2.10); glutaminase (EC 3.5.1.2). Genes: hisH (G4Y79_14715, A0A7S8E5V4)
  5-[(5-phospho-1-deoxy-D-ribulos-1-ylimino)methylamino]-1-(5-phospho-beta-D-ribosyl)imidazole-4-carboxamide + L-glutamine = D-erythro-1-(imidazol-4-yl)glycerol 3-phosphate + 5-amino-1-(5-phospho-beta-D-ribosyl)imidazole-4-carboxamide + L-glutamate + H(+) [RHEA:24793]
  L-glutamine + H2O = L-glutamate + NH4(+) [RHEA:15889]

Pathway: L-histidine biosynthesis (amino-acid biosynthesis) in Phototrophicus methaneseepsis.
